TCA cycle in Helcobacillus massiliensis UMB10441

Genome GCF_033106145.1 (Actinomycetota); 10 of 16 orthologous groups present.

- GltA, Citrate synthase (COG0372; EC 2.3.3.16): R3I40_RS06835 (WP_183375089.1, 455 aa)
- AcnA, Aconitase A (COG1048; EC 4.2.1.3): R3I40_RS04390 (WP_285261567.1, 927 aa)
- IcdM, Isocitrate dehydrogenase (COG2838; EC 1.1.1.42): R3I40_RS06885 (WP_317699902.1, 740 aa)
- LeuB, Isocitrate dehydrogenase (COG0473; EC 1.1.1.42): R3I40_RS03465 (WP_285262068.1, 345 aa)
- SucA, 2-oxoglutarate dehydrogenase complex, dehydrogenase (E1) component (COG0567; EC 1.2.4.2): R3I40_RS03145 (WP_239376646.1, 1253 aa)
- SucD, Succinyl-CoA synthetase, alpha subunit (COG0074; EC 6.2.1.5): R3I40_RS07990 (WP_183375787.1, 295 aa)
- SucC, Succinyl-CoA synthetase, beta subunit (COG0045; EC 6.2.1.5): R3I40_RS07995 (WP_285261797.1, 387 aa)
- SdhA, Succinate dehydrogenase, flavoprotein subunit (COG1053; EC 1.3.5.1): R3I40_RS02315 (WP_183373595.1, 590 aa)
- SdhB/FrdB, Succinate dehydrogenase, Fe-S protein subunit (COG0479; EC 1.3.5.1): R3I40_RS02310 (WP_285262378.1, 243 aa)
- FumC, Fumarase hydratase, class II (COG0114; EC 4.2.1.2): R3I40_RS07155 (WP_183375479.1, 468 aa)
Not found in this genome: AcnB (COG1049), Icd (COG0538), TtdA (COG1951), FumA (COG1838), Mdh (COG0039), AllD (COG2055)
